Path2Models BMID000000141450: Lysine biosynthesis
Organism: Alteromonas sp. (strain SN2)
17 reactions and 34 genes.
The model assigns no subsystems; reactions are grouped by the KEGG pathway of their KEGG reaction, so a group may be only a fragment of its pathway. Arrows are two-way because the pipeline did not curate directions.

- ATP + L-aspartate(1-) ⇌ 4-phosphonato-L-aspartic acid(2-) + ADP in the intracellular. ATP:L-aspartate 4-phosphotransferase (EC 2.7.2.4), encoded by thrA [ambt_01950] or lysC [ambt_14820] or MetaCyc_GHV1_1359_MONOMER or MetaCyc_GHV1_399_MONOMER or MetaCyc_GHV1_2980_MONOMER. KEGG R00480.
- H(+) + 4-phosphonato-L-aspartic acid(2-) + NADPH ⇌ L-aspartate 4-semialdehyde + NADP(+) + phosphate in the intracellular. L-Aspartate-4-semialdehyde:NADP+ oxidoreductase (phosphorylating) (EC 1.2.1.11), encoded by AMBT_RS05015 [ambt_05050] or asd [ambt_11965] or MetaCyc_GHV1_1023_MONOMER or MetaCyc_GHV1_2407_MONOMER. KEGG R02291.
- H(+) + NADH(2-) + L-aspartate 4-semialdehyde ⇌ L-homoserine zwitterion + NAD(+) in the intracellular. L-Homoserine:NAD+ oxidoreductase (EC 1.1.1.3), encoded by thrA [ambt_01950]. KEGG R01773.
- H(+) + L-aspartate 4-semialdehyde + NADPH ⇌ L-homoserine zwitterion + NADP(+) in the intracellular. L-homoserine:NADP+ oxidoreductase (EC 1.1.1.3), encoded by thrA [ambt_01950] or MetaCyc_GHV1_399_MONOMER. KEGG R01775.
- H(+) + NADPH + (S)-2,3-dihydrodipicolinate ⇌ (S)-2,3,4,5-tetrahydrodipicolinate(2-) + NADP(+) in the intracellular. 2,3,4,5-Tetrahydrodipicolinate:NADP+ oxidoreductase (EC 1.3.1.26), encoded by dapB [ambt_11480]. KEGG R04199.
- H(+) + NADH(2-) + (S)-2,3-dihydrodipicolinate ⇌ (S)-2,3,4,5-tetrahydrodipicolinate(2-) + NAD(+) in the intracellular. 2,3,4,5-Tetrahydrodipicolinate:NAD+ oxidoreductase (EC 1.3.1.26), encoded by dapB [ambt_11480]. KEGG R04198.
- H2O + L-saccharopine + NAD(+) ⇌ H(+) + NADH(2-) + 2-oxoglutarate + L-lysinium(1+) in the intracellular. N6-(L-1,3-Dicarboxypropyl)-L-lysine:NAD+ oxidoreductase (L-lysine-forming) (EC 1.5.1.7), encoded by AMBT_RS01845 [ambt_01855]. KEGG R00715.
- L-2-succinylamino-6-oxoheptanedioate(3-) + L-glutamate ⇌ N-(3-carboxylatopropionyl)-LL-2,6-diaminopimelate(2-) + 2-oxoglutarate in the intracellular. N-Succinyl-L-2,6-diaminoheptanedioate:2-oxoglutarate amino-transferase (EC 2.6.1.17), encoded by AMBT_RS15990 [ambt_16240] or MetaCyc_GHV1_3264_MONOMER. KEGG R04475.
- succinate(2-) + (2S,6S)-2,6-diaminopimelic acid dizwitterion ⇌ N-(3-carboxylatopropionyl)-LL-2,6-diaminopimelate(2-) + H2O in the intracellular. N-Succinyl-LL-2,6-diaminoheptanedioate amidohydrolase (EC 3.5.1.18), encoded by dapE [ambt_11030] or MetaCyc_GHV1_827_MONOMER or MetaCyc_GHV1_2208_MONOMER. KEGG R02734.
- H(+) + meso-2,6-diaminopimelic acid dizwitterion ⇌ CO(2) + L-lysinium(1+) in the intracellular. meso-2,6-diaminoheptanedioate carboxy-lyase (L-lysine-forming) (EC 4.1.1.20), encoded by lysA [ambt_17475] or AMBT_RS20815 [ambt_21255] or MetaCyc_GHV1_3507_MONOMER or MetaCyc_GHV1_4258_MONOMER. KEGG R00451.
- H2O + (S)-2,3,4,5-tetrahydrodipicolinate(2-) + succinyl-CoA(5-) ⇌ CoA + L-2-succinylamino-6-oxoheptanedioate(3-) in the intracellular. Succinyl-CoA:2,3,4,5-tetrahydropyridine-2,6-dicarboxylate N-succinyltransferase (EC 2.3.1.117), encoded by dapD [ambt_13720]. KEGG R04365.
- H(+) + H2O + (S)-2,3,4,5-tetrahydrodipicolinate(2-) ⇌ (S)-2-amino-6-oxopimelate in the intracellular. R04336 (EC 3.5.99.-), no gene assigned. KEGG R04336.
- pyruvate + L-aspartate 4-semialdehyde ⇌ H(+) + H2O + (4S)-4-hydroxy-2,3,4,5-tetrahydro-(2S)-dipicolinate in the intracellular. L-aspartate-4-semialdehyde hydro-lyase [adding pyruvate and cyclizing; (2S,4S)-4-hydroxy-2,3,4,5-tetrahydrodipicolinate-forming] (EC 4.3.3.-, 4.3.3.7), encoded by dapA [ambt_08845] or AMBT_RS17025 [ambt_17320] or MetaCyc_GHV1_1769_MONOMER or MetaCyc_GHV1_3476_MONOMER or MetaCyc_GHV1_3591_MONOMER. KEGG R10147.
- H(+) + UDP-N-acetylmuramoyl-L-alanyl-D-glutamyl-6-carboxy-L-lysyl-D-alanyl-D-alanine + ADP + phosphate ⇌ UDP-N-acetylmuramoyl-L-alanyl-D-gamma-glutamyl-meso-2,6-diaminoheptanedioate(4-) + ATP + D-alanyl-D-alanine in the intracellular. UDP-N-acetylmuramoyl-L-alanyl-D-glutamyl-meso-2,6-diaminoheptanedioate:D-alanyl-D-alanine ligase(ADP-forming) (EC 6.3.2.10, 6.3.2.15), encoded by AMBT_RS02165 [ambt_02185] or MetaCyc_GHV1_446_MONOMER. KEGG R04617.
- H(+) + UDP-N-acetylmuramoyl-L-alanyl-D-gamma-glutamyl-meso-2,6-diaminoheptanedioate(4-) + ADP + phosphate ⇌ ATP + meso-2,6-diaminopimelic acid dizwitterion + UDP-N-acetylmuramoyl-L-alanyl-D-glutamate(4-) in the intracellular. UDP-N-acetylmuramoyl-L-alanyl-D-glutamate:(L)-meso-2,6-diaminoheptanedioate gamma-ligase (ADP-forming) (EC 6.3.2.13), encoded by AMBT_RS02160 [ambt_02180] or MetaCyc_GHV1_445_MONOMER. KEGG R02788.
- (2S,6S)-2,6-diaminopimelic acid dizwitterion ⇌ meso-2,6-diaminopimelic acid dizwitterion in the intracellular. LL-2,6-Diaminoheptanedioate 2-epimerase (EC 5.1.1.7), encoded by dapF [ambt_17480] or MetaCyc_GHV1_3508_MONOMER. KEGG R02735.
- H2O + but-1-ene-1,2,4-tricarboxylate ⇌ (2R)-homocitrate in the intracellular. 2-Hydroxybutane-1,2,4-tricarboxylate hydro-lyase (EC 4.2.1.114, 4.2.1.36, 4.2.1.79), encoded by acnD [ambt_01720] or acnA [ambt_16560]. KEGG R03444.